Organism: Photobacterium marinum. Proteins placed by automatic annotation (unreviewed entries).

Sub-pathway: phenylpyruvate from prephenate
Step 1 of 1: prephenate dehydratase (EC 4.2.1.51); chorismate mutase (EC 5.4.99.5). Genes: C942_01199 (L8J9E1)
  prephenate + H(+) = 3-phenylpyruvate + CO2 + H2O [RHEA:21648]
  chorismate = prephenate [RHEA:13897]

Pathway: L-phenylalanine biosynthesis (amino-acid biosynthesis) in Photobacterium marinum.
